Organism: Arabidopsis thaliana
Source: MapMan bin assignment (PLAZA 5.0)

Genes assigned to this bin (2):
- AT1G20760 (Calcium-binding EF hand family protein)
- AT1G21630 (Calcium-binding EF hand family protein)

MapMan bin: Vesicle trafficking > post-Golgi trafficking > clathrin coated vesicle (CCV) machinery > TPLATE cargo co-adaptor complex > component EH
Identifier: 22.3.1.7.7
Parent bin: Vesicle trafficking > post-Golgi trafficking > clathrin coated vesicle (CCV) machinery > TPLATE cargo co-adaptor complex
